A KEGG organism pathway
Organism: Thermococcus piezophilus (Prokaryotes > Archaea > Methanobacteriota > Thermococcus)
Projected from a reference pathway through KEGG orthologs, so not all of it need apply to this organism.

[Interactions and regulation (reference wiring, genes placed by orthology)]
A7C91_09195 [MMAB] activates Cob(II)alamin by binding.
Cobamide coenzyme binds A7C91_00880 [MMAA].

[Genes]
A7C91_09195: ATP:cob(I)alamin adenosyltransferase [K00798; EC 2.5.1.17]
A7C91_00880: GTPase [K07588; EC 3.6.5.-]

Name of this pathway: Cobalamin transport and metabolism - Thermococcus piezophilus
KEGG pathway tpie04980
Class: Organismal Systems > Digestive system
